Purine nucleoside salvage in Haloferax litoreum

Class: Purine metabolism. Proteins placed by automatic annotation (unreviewed entries).

Member: purine-nucleoside phosphorylase (EC 2.4.2.1). Genes: mtnP (GJR96_01875, A0A6A8GCW3)
  a purine D-ribonucleoside + phosphate = a purine nucleobase + alpha-D-ribose 1-phosphate [RHEA:19805]
